Pathway: Exopolysaccharide biosynthesis - Pseudodesulfovibrio portus
KEGG pathway ppor00543
Organism: Pseudodesulfovibrio portus (Prokaryotes > Bacteria > Thermodesulfobacteriota > Pseudodesulfovibrio)
Projected from a reference pathway through KEGG orthologs, so not all of it need apply to this organism.
Class: Metabolism > Glycan biosynthesis and metabolism

[Genes]
* patA_1 (JCM14722_05210): peptidoglycan O-acetyltransferase [K19294]
* patA_2 (JCM14722_07320): peptidoglycan O-acetyltransferase [K19294]
* cysE (JCM14722_01390): serine acetyltransferase [K00640; EC 2.3.1.30]
